Organism: Oropetium thomaeum
Source: MapMan bin assignment (PLAZA 5.0)

Genes assigned to this bin (2):
- Ot_Chr2_g05499
- Ot_Chr9_gn39407

MapMan bin: Solute transport > porins > outer membrane porin (OEP40)
Identifier: 24.4.6
Parent bin: Solute transport > porins
